EMBL GEMs Roseateles depolymerans KCTC 42856: Folate Metabolism
Organism: Roseateles depolymerans KCTC 42856
13 reactions and 10 genes.
The model file names no subsystems; reactions are grouped by the subsystem or pathway that their identifiers have in BiGG, VMH, KEGG or MetaCyc, so a group may be only a fragment of its pathway.

- 2-Amino-4-hydroxy-6-(erythro-1,2,3-trihydroxypropyl)dihydropteridine triphosphate + 3 H2O => Dihydroneopterin + 2 H+ + 3 Phosphate in the cytosol. Alkaline phosphatase  Dihydroneopterin (EC 3.1.3.1), encoded by WP_058936699.1.
- Glycolaldehyde + H2O + NAD+ => Glycolate + 2 H+ + NADH in the cytosol. Glycolaldehyde dehydrogenase (EC 1.2.1.21), no gene assigned.
- ATP + 2 Amino 4 hydroxy 6 hydroxymethyl 7 8 dihydropteridine => AMP + H+ + 2 Amino 4 hydroxy 6 hydroxymethyl 7 8 dihydropteridine diphosphate in the cytosol. 2-amino-4-hydroxy-6-hydroxymethyldihydropteridine diphosphokinase, encoded by WP_058936099.1.
- 4-Aminobenzoate + 2 Amino 4 hydroxy 6 hydroxymethyl 7 8 dihydropteridine diphosphate => Dihydropteroate + Diphosphate in the cytosol. Dihydropteroate synthase (EC 2.5.1.15), encoded by WP_058934856.1 or WP_058936099.1.
- 5,10-Methylenetetrahydrofolate + NADP+ <=> 5,10-Methenyltetrahydrofolate + NADPH in the cytosol. Methylenetetrahydrofolate dehydrogenase (NADP) (EC 1.5.1.5), encoded by WP_058934214.1.
- H2O + 5,10-Methenyltetrahydrofolate <=> 10-Formyltetrahydrofolate + H+ in the cytosol. Methenyltetrahydrofolate cyclohydrolase (EC 3.5.4.9), encoded by WP_058934214.1.
- 10-Formyltetrahydrofolate + H2O => Formate + H+ + 5,6,7,8-Tetrahydrofolate in the cytosol. Formyltetrahydrofolate deformylase (EC 3.5.1.10), encoded by WP_083525462.1.
- H2O + 5,10-Methenyltetrahydrofolate => 5-Formyltetrahydrofolate + H+ in the cytosol. Tetrahydrofolate aminomethyltransferase (EC 2.1.2.10), encoded by WP_058935057.1.
- 5-Formyltetrahydrofolate + H+ => H2O + 5,10-Methenyltetrahydrofolate in the cytosol. Aminomethyltransferase (EC 2.1.2.10), encoded by WP_058933670.1.
- 5,10-Methylenetetrahydrofolate + NAD+ => 5,10-Methenyltetrahydrofolate + NADH in the cytosol. Methylenetetrahydrofolate dehydrogenase  NAD (EC 1.5.1.15), encoded by WP_083525606.1.
- 2 H+ + 5,10-Methylenetetrahydrofolate + NADPH => 5-Methyltetrahydrofolate + NADP+ in the cytosol. 5 10 methylenetetrahydrofolatereductase  NADPH (EC 1.5.1.20), encoded by WP_058933674.1.
- 7,8-Dihydrofolate + NADP+ <=> NADPH + Folate in the cytosol. Dihydrofolate reductase, encoded by WP_058935080.1.
- NADPH + Folate => 7,8-Dihydrofolate + NADP+ in the cytosol. Folate reductase (EC 1.5.1.3), encoded by WP_058935080.1.